Fatty acid biosynthesis in Syncephalastrum racemosum

Class: Lipid metabolism. Proteins placed by automatic annotation (unreviewed entries).

Member: very-long-chain (3R)-3-hydroxyacyl-CoA dehydratase (EC 4.2.1.134). Genes: BCR43DRAFT_491939 (A0A1X2HCR1)
  a very-long-chain (3R)-3-hydroxyacyl-CoA = a very-long-chain (2E)-enoyl-CoA + H2O [RHEA:45812]
Member: very-long-chain 3-oxoacyl-CoA reductase (EC 1.1.1.330). Genes: BCR43DRAFT_525298 (A0A1X2HAB2)
  a very-long-chain (3R)-3-hydroxyacyl-CoA + NADP(+) = a very-long-chain 3-oxoacyl-CoA + NADPH + H(+) [RHEA:48680]
